Organism: Triticum aestivum
Source: MapMan bin assignment (PLAZA 5.0)

Genes assigned to this bin (3):
- LOC123189288 (regulator of nonsense transcripts UPF3)
- LOC123053380 (regulator of nonsense transcripts UPF3)
- LOC123045534 (regulator of nonsense transcripts UPF3)

MapMan bin: Protein biosynthesis > mRNA quality control > NMD Nonsense-Mediated Decay > co-effector protein (UPF3)
Identifier: 17.3.2.5
Parent bin: Protein biosynthesis > mRNA quality control > NMD Nonsense-Mediated Decay
